Protein lipoylation via exogenous pathway in Halobacillus salinus

Class: Protein modification. Proteins placed by automatic annotation (unreviewed entries).

Sub-pathway: protein N(6)-(lipoyl)lysine from lipoate
Step 1 of 2: lipoate--protein ligase (EC 6.3.1.20). Genes: E4663_09870 (A0A4Z0H7R4)
  L-lysyl-[lipoyl-carrier protein] + (R)-lipoate + ATP = N(6)-[(R)-lipoyl]-L-lysyl-[lipoyl-carrier protein] + AMP + diphosphate + H(+) [RHEA:49288]
